Formation of xylulose-5-phosphate

Organism: Sus scrofa
Source: Reactome R-SSC-5661270; GO: obsolete D-glucuronate catabolic process to D-xylulose 5-phosphate (GO:0019640)

Inferred computationally, by protein orthology, from the curated human pathway; names of forms and residue numbers follow that pathway's proteins.

References, PMID: 18987987

Parent pathway: Carbohydrate metabolism

Steps in order:

(1) DCXR tetramer reduces L-xylulose to xylitol
Inputs: H+ + NADPH + L-xylulose
Outputs: NADP+ + xylitol
Location: cytosol
Catalysed by: DCXR tetramer [plasma membrane], L-xylulose reductase (NADPH) activity (EC 1.1.1.10)
Where:
  DCXR tetramer = complex of 4 DCXR
References, PMID: 15103634, 11882650, 8722620, 4392213, 22042873
Leads to: step 2

(2) xylitol + NAD+ => D-xylulose + NADH + H+
Inputs: NAD + xylitol
Outputs: H+ + D-xylulose + NADH
Location: cytosol
Catalysed by: SORD tetramer, D-xylulose reductase activity (EC 1.1.1.9)
Where:
  SORD tetramer = complex of 4 SORD:Zn2+
  SORD:Zn2+ = complex of Zn2+, SORD
References, PMID: 8487505, 3365415, 12962626, 2691249
Leads to: step 3

(3) XYLB phosphorylates D-xylulose
Inputs: D-xylulose + ATP
Outputs: ADP + XY5P
Location: cytosol
Catalysed by: XYLB, D-xylulokinase activity (EC 2.7.1.17)
Where:
  XY5P = D-xylulose 5-phosphate(2-)
References, PMID: 23179721
Leads on, in another pathway, to: TKT dimer transfers two-carbon ketol group onto E4P (in Pentose phosphate pathway); RPE dimers isomerize XY5P to RU5P (in Pentose phosphate pathway); TKT dimer transfers two-carbon ketol group onto XY5P (in Pentose phosphate pathway)

(4) AKR1A1 reduces D-glucuronate to L-gulonate
Inputs: H+ + NADPH + D-glucuronate
Outputs: L-gulonate + NADP+
Location: cytosol
Catalysed by: AKR1A1, L-glucuronate reductase activity (EC 1.1.1.19)
References, PMID: 7669785
Leads to: step 5

(5) L-gulonate + NAD+ => 3-dehydro-L-gulonate + NADH + H+
Inputs: NAD + L-gulonate
Outputs: 3-dehydro-L-gulonate + H+ + NADH
Location: cytosol
Catalysed by: CRYL1 dimer, L-gulonate 3-dehydrogenase activity (EC 1.1.1.45)
Where:
  CRYL1 dimer = complex of 2 CRYL1
References, PMID: 15809331

Members (5): AKR1A1, CRYL1, DCXR, SORD, XYLB